Hydrogen sulfide biosynthesis in Pseudomonas mangrovi

Class: Sulfur metabolism. Proteins placed by automatic annotation (unreviewed entries).

Sub-pathway: sulfite from sulfate
Step 1 of 3: sulfate adenylyltransferase (EC 2.7.7.4). Genes: cysD (DBO85_01120, A0A2T5PEV8)
  sulfate + ATP + H(+) = adenosine 5'-phosphosulfate + diphosphate [RHEA:18133]
Step 1 of 3: sulfate adenylyltransferase (EC 2.7.7.4); adenylyl-sulfate kinase (EC 2.7.1.25). Genes: cysN (DBO85_01115, A0A2T5PEX7)
  sulfate + ATP + H(+) = adenosine 5'-phosphosulfate + diphosphate [RHEA:18133]
  adenosine 5'-phosphosulfate + ATP = 3'-phosphoadenylyl sulfate + ADP + H(+) [RHEA:24152]
Step 2 of 3: adenylyl-sulfate kinase (EC 2.7.1.25). Genes: cysC (DBO85_14755, A0A2T5P732)
  adenosine 5'-phosphosulfate + ATP = 3'-phosphoadenylyl sulfate + ADP + H(+) [RHEA:24152]
